Organism: Pan troglodytes

Receptors in cell-cell communication lists:
1. LINGO1: listed by ConnectomeDB2025; inferred from the human pair; PMID 14966521
2. PTPRD: listed by ConnectomeDB2025; inferred from the human pair; PMID 36178190
3. PTPRF: listed by ConnectomeDB2025; inferred from the human pair; PMID 36178190
4. PTPRS: listed by ConnectomeDB2025; inferred from the human pair; PMID 36178190
5. PTPRU: listed by ConnectomeDB2025; inferred from the human pair; PMID 36178190
6. RTN4R: listed by ConnectomeDB2025; inferred from the human pair; PMID 12068310, 12839991
7. RTN4RL1: listed by ConnectomeDB2025; inferred from the human pair; PMID 12068310

Ligand: OMG